Cholesterol biosynthesis I

Organism: Chlamydomonas reinhardtii
Source: Plant Reactome R-CRE-1119559; GO: obsolete cholesterol biosynthetic process via lathosterol (GO:0033490)

Inferred computationally, by protein orthology, from the curated rice pathway; names of forms and residue numbers follow that pathway's proteins.

Part of: Fatty acid and lipid metabolism

Steps, following the curated links (steps without a link are placed after those that make their inputs):

Reaction 1: Farnesyl-diphosphate farnesyltransferase
Inputs: FAPP
Outputs: PPi + PSQPP
Compartment: cytosol
Catalyst: CHLRE_03g175250v5, obsolete farnesyl-diphosphate farnesyltransferase activity (EC 2.5.1.21)
Where:
  FAPP = 2-trans,6-trans-farnesyl diphosphate(3-)
  PSQPP = presqualene diphosphate
Leads to: step 2

Reaction 2: presqualene diphosphate+NAD(P)H->squalene+NAD(P)++diphosphate
Inputs: PSQPP + NAD(P)H
Outputs: SQNE + NAD(P)+ + PPi
Compartment: cytosol
Catalyst: CHLRE_03g175250v5, obsolete farnesyl-diphosphate farnesyltransferase activity (EC 2.5.1.21)
Where:
  NAD(P)H = any of NADH, NADPH
  SQNE = squalene
  NAD(P)+ = any of NAD+, NADP+

Reaction 3: zymosterol->5alpha-cholesta-7,24-dien-3beta-ol
Inputs: ZSOL
Outputs: 5alpha-cholesta-7,24-dien-3beta-ol
Compartment: cytosol
Catalyst: CHLRE_12g557900v5, cholestenol delta-isomerase activity (EC 5.3.3.5)
Where:
  ZSOL = zymosterol

Members (2): CHLRE_03g175250v5, CHLRE_12g557900v5